Organism: Aegilops tauschii
Source: MapMan bin assignment (PLAZA 5.0)

Genes assigned to this bin (8):
AET4Gv20077700 AET7Gv20890100 AET6Gv20582100 AET2Gv20013400 AET2Gv20684800 AET7Gv21098100 AET5Gv20448300 AET7Gv21099900

MapMan bin: Chromatin organisation > post-translational histone modification > histone lysine methylation > class-II histone methyltransferase (ASH)
Identifier: 12.3.3.3
Parent bin: Chromatin organisation > post-translational histone modification > histone lysine methylation
